Gluconeogenesis in Brunnivagina elsteri CCALA 953

Class: Carbohydrate biosynthesis. Proteins placed by automatic annotation (unreviewed entries).

Member: pyruvate, water dikinase (EC 2.7.9.2). Genes: CK510_10535 (A0A2A2TK27), CK510_05930 (A0A2A2TML5), CK510_03785 (A0A2A2TPJ8)
  pyruvate + ATP + H2O = phosphoenolpyruvate + AMP + phosphate + 2 H(+) [RHEA:11364]
Member: glucose-6-phosphate isomerase (EC 5.3.1.9). Genes: pgi (CK510_22045, A0A2A2TDW8)
  alpha-D-glucose 6-phosphate = beta-D-fructose 6-phosphate [RHEA:11816]
Member: triose-phosphate isomerase (EC 5.3.1.1). Genes: tpiA (CK510_17075, A0A2A2TGI9)
  D-glyceraldehyde 3-phosphate = dihydroxyacetone phosphate [RHEA:18585]
